One subsystem of EMBL GEMs Halorhodospira halophila SL1, a genome-scale metabolic model of Halorhodospira halophila SL1: 6 reactions and 10 genes.
The model file names no subsystems; reactions are grouped by the subsystem or pathway that their identifiers have in BiGG, VMH, KEGG or MetaCyc, so a group may be only a fragment of its pathway.

- ATP + L-Glutamate + Ammonium -> ADP + L-Glutamine + H+ + Phosphate in the cytosol. Glutamine synthetase (EC 6.3.1.2), encoded by WP_011814015.1.
- L-Glutamine + H2O -> L-Glutamate + Ammonium in the cytosol. Glutaminase (EC 6.3.5.5), encoded by WP_011814994.1.
- L-Glutamate + H+ -> 4-Aminobutanoate + CO2 in the cytosol. Glutamate Decarboxylase (EC 4.1.1.15), encoded by WP_011815197.1.
- L-Glutamate + H2O + NAD+ -> 2-Oxoglutarate + H+ + NADH + Ammonium in the cytosol. Glutamate dehydrogenase  NAD (EC 1.4.1.4), encoded by WP_011813830.1.
- L-Glutamate + H2O + NADP+ <-> 2-Oxoglutarate + H+ + NADPH + Ammonium in the cytosol. Glutamate dehydrogenase (NADP) (EC 1.4.1.4), encoded by WP_011812878.1.
- 2-Oxoglutarate + L-Glutamine + H+ + NADPH -> 2 L-Glutamate + NADP+ in the cytosol. Glutamate synthase (NADPH) (EC 1.4.1.13), encoded by (WP_011813856.1 and WP_081432167.1) or (WP_011813862.1 and WP_011814403.1) or (WP_011814402.1 and WP_011814403.1).

Genes: WP_011814015.1, WP_011815197.1, WP_011813830.1, WP_011812878.1, WP_011814994.1, WP_011813856.1, WP_081432167.1, WP_011813862.1, WP_011814403.1, WP_011814402.1

Subsystem: Glutamate metabolism